L-serine biosynthesis in Pichia kudriavzevii

Class: Amino-acid biosynthesis. Proteins placed by automatic annotation (unreviewed entries).

Sub-pathway: L-serine from 3-phospho-D-glycerate
Step 1 of 3: phosphoglycerate dehydrogenase (EC 1.1.1.95); 2-oxoglutarate reductase (EC 1.1.1.399). Genes: C5L36_0A09400 (A0A1V2LH14)
  (2R)-3-phosphoglycerate + NAD(+) = 3-phosphooxypyruvate + NADH + H(+) [RHEA:12641]
  (R)-2-hydroxyglutarate + NAD(+) = 2-oxoglutarate + NADH + H(+) [RHEA:49612]
Step 2 of 3: phosphoserine transaminase (EC 2.6.1.52). Genes: C5L36_0D02050 (A0A2U9R7V2)
  O-phospho-L-serine + 2-oxoglutarate = 3-phosphooxypyruvate + L-glutamate [RHEA:14329]
  4-(phosphooxy)-L-threonine + 2-oxoglutarate = (R)-3-hydroxy-2-oxo-4-phosphooxybutanoate + L-glutamate [RHEA:16573]

Not placed at a step:
Other members. Genes: C5L36_0B06340 (A0A1V2LMM9)
